# Galactose metabolism - Bifidobacterium eulemuris
KEGG pathway beu00052
Organism: Bifidobacterium eulemuris (Prokaryotes > Bacteria > Actinomycetota > Bifidobacterium)
Genes are placed on KEGG's reference pathway by orthology. The organism may not use every step.
Class: Metabolism > Carbohydrate metabolism

## Galactose degradation, Leloir pathway, galactose => alpha-D-glucose-1P (module M00632, complete in this genome)
1. D-Galactose <=> alpha-D-Galactose (R10619, EC 5.1.3.3). Catalysed by aldose 1-epimerase: BE0216_11450.
2. alpha-D-Galactose => alpha-D-Galactose 1-phosphate. ATP + alpha-D-Galactose <=> ADP + alpha-D-Galactose 1-phosphate (R01092, EC 2.7.1.6). Catalysed by galactokinase: galK (BE0216_09970).
3. alpha-D-Galactose 1-phosphate + UDP-glucose <=> UDP-alpha-D-galactose + D-Glucose 1-phosphate. UDP-glucose + alpha-D-Galactose 1-phosphate <=> D-Glucose 1-phosphate + UDP-alpha-D-galactose (R00955, EC 2.7.7.12). Catalysed by UDPglucose--hexose-1-phosphate uridylyltransferase: BE0216_04965, galT (BE0216_09965).
4. UDP-alpha-D-galactose <=> UDP-glucose. UDP-glucose <=> UDP-alpha-D-galactose (R00291, EC 5.1.3.2). Catalysed by UDP-glucose 4-epimerase: galE (BE0216_04770), galE (BE0216_04960).

## Further reactions
- UDP-alpha-D-galactose <=> UDP-alpha-D-galactofuranose (R00505, EC 5.4.99.9). Catalysed by UDP-galactopyranose mutase: glf (BE0216_08580).
- D-Galactose <=> D-Tagatose (R13545, EC 5.3.1.4). Catalysed by L-arabinose isomerase: araA (BE0216_09405).
- Lactose => alpha-D-Glucose + D-Galactose. Lactose + H2O <=> alpha-D-Glucose + D-Galactose (R01678, EC 3.2.1.23). Catalysed by beta-galactosidase: BE0216_01430, BE0216_06815, BE0216_07530, BE0216_10480.
- alpha-D-Glucose <=> alpha-D-Glucose 6-phosphate. ATP + alpha-D-Glucose <=> ADP + alpha-D-Glucose 6-phosphate (R01786, EC 2.7.1.2). Catalysed by glucokinase: BE0216_07095, BE0216_08475.
- Galactan => D-Galactose. Galactan + H2O <=> D-Galactose + Galactan (R01105, EC 3.2.1.23). Catalysed by beta-galactosidase: BE0216_01430, BE0216_06815, BE0216_07530, BE0216_10480; beta-galactosidase: BE0216_04680, BE0216_06690, BE0216_09090, BE0216_09465, BE0216_10455.
- alpha-D-Galactosyl-(1->3)-1D-myo-inositol <=> D-Galactose + myo-Inositol. alpha-D-Galactosyl-(1->3)-1D-myo-inositol + H2O <=> myo-Inositol + D-Galactose (R01194, EC 3.2.1.22). Catalysed by alpha-galactosidase: BE0216_07905, BE0216_09860, BE0216_09920.
- Raffinose => Sucrose. Raffinose + H2O <=> D-Galactose + Sucrose (R01103, EC 3.2.1.22). Catalysed by alpha-galactosidase: BE0216_07905, BE0216_09860, BE0216_09920.
- Sucrose => D-Glucose + D-Fructose. Sucrose + H2O <=> D-Fructose + D-Glucose (R00801, EC 3.2.1.10, 3.2.1.20, 3.2.1.26). Catalysed by oligo-1,6-glucosidase: BE0216_05355, BE0216_07930; alpha-glucosidase: BE0216_06860, BE0216_07995, BE0216_08040, BE0216_10265; beta-fructofuranosidase: BE0216_11010.
- Raffinose => Melibiose. Raffinose + H2O <=> Melibiose + D-Fructose (R02410, EC 3.2.1.26). Catalysed by beta-fructofuranosidase: BE0216_11010.
- Melibiose => D-Galactose + D-Glucose. Melibiose + H2O <=> D-Galactose + D-Glucose (R01101, EC 3.2.1.22). Catalysed by alpha-galactosidase: BE0216_07905, BE0216_09860, BE0216_09920.
- Stachyose => D-Galactose + Raffinose. Stachyose + H2O <=> Raffinose + D-Galactose (R03634, EC 3.2.1.22). Catalysed by alpha-galactosidase: BE0216_07905, BE0216_09860, BE0216_09920.
- Stachyose => D-Gal alpha 1->6D-Gal alpha 1->6D-Glucose. Stachyose + H2O <=> D-Gal alpha 1->6D-Gal alpha 1->6D-Glucose + D-Fructose (R03635, EC 3.2.1.26). Catalysed by beta-fructofuranosidase: BE0216_11010.
- D-Gal alpha 1->6D-Gal alpha 1->6D-Glucose => Melibiose + D-Galactose. D-Gal alpha 1->6D-Gal alpha 1->6D-Glucose + H2O <=> D-Galactose + Melibiose (R05549, EC 3.2.1.22). Catalysed by alpha-galactosidase: BE0216_07905, BE0216_09860, BE0216_09920.
- D-Glucose 1-phosphate <=> UDP-glucose. UTP + D-Glucose 1-phosphate <=> Diphosphate + UDP-glucose (R00289, EC 2.7.7.9). Catalysed by UTP--glucose-1-phosphate uridylyltransferase: BE0216_01820.
- D-Glucose 1-phosphate <=> alpha-D-Glucose 6-phosphate (R00959, EC 5.4.2.2). Catalysed by phosphoglucomutase: BE0216_05030.
- 3-beta-D-Galactosyl-sn-glycerol <=> Glycerol + D-Galactose. 3-beta-D-Galactosyl-sn-glycerol + H2O <=> D-Galactose + Glycerol (R01104, EC 3.2.1.22). Catalysed by alpha-galactosidase: BE0216_07905, BE0216_09860, BE0216_09920.
- Epimelibiose <=> D-Mannose + D-Galactose. Epimelibiose + H2O <=> D-Mannose + D-Galactose (R01329, EC 3.2.1.22). Catalysed by alpha-galactosidase: BE0216_07905, BE0216_09860, BE0216_09920.
- Melibiitol <=> D-Sorbitol + D-Galactose. Melibiitol + H2O <=> D-Sorbitol + D-Galactose (R02926, EC 3.2.1.22). Catalysed by alpha-galactosidase: BE0216_07905, BE0216_09860, BE0216_09920.

## Modules complete in this genome
- Galactose degradation, Leloir pathway, galactose => alpha-D-glucose-1P (M00632)
- UDP-Gal biosynthesis, Gal => UDP-Gal (M00554)
- UDP-Galf biosynthesis, UDP-Glc => UDP-Galf (M01004)
